RNA processing > organelle machinery > RNA modification > A-to-I RNA editing
Brassica oleracea, MapMan bin assignment (PLAZA 5.0)

Identifier: 16.11.3.4
Parent bin: RNA processing > organelle machinery > RNA modification
Child terms with annotated genes: RNA processing > organelle machinery > RNA modification > A-to-I RNA editing > chloroplast-tRNA adenosine deaminase (1)

RNA processing > organelle machinery > RNA modification > A-to-I RNA editing > chloroplast-tRNA adenosine deaminase (1):
BolC2t08592H
